One subsystem of EMBL GEMs Mycobacterium interjectum type strain ATCC 51457, a genome-scale metabolic model of Mycobacterium interjectum type strain ATCC 51457: 4 reactions and 9 genes.
The model file names no subsystems; reactions are grouped by the subsystem or pathway that their identifiers have in BiGG, VMH, KEGG or MetaCyc, so a group may be only a fragment of its pathway.

reaction | equation | compartment | EC | gene rule | PMID
Glutamine synthetase | ATP + L-Glutamate + Ammonium -> ADP + L-Glutamine + H+ + Phosphate | cytosol | 6.3.1.2 | WP_066911938.1 or (WP_066909575.1 and WP_066912677.1 and WP_066913465.1 and WP_066913475.1) | -
Glutamate synthase (NADPH) | 2-Oxoglutarate + L-Glutamine + H+ + NADPH -> 2 L-Glutamate + NADP+ | cytosol | 1.4.1.13 | WP_066917026.1 and WP_066917027.1 | -
Glutamate Decarboxylase | L-Glutamate + H+ -> 4-Aminobutanoate + CO2 | cytosol | 4.1.1.15 | WP_066907651.1 | -
Glutamate dehydrogenase  NAD | L-Glutamate + H2O + NAD+ -> 2-Oxoglutarate + H+ + NADH + Ammonium | cytosol | 1.4.1.4 | WP_066914243.1 | -

Genes: WP_066911938.1, WP_066909575.1, WP_066912677.1, WP_066913465.1, WP_066913475.1, WP_066907651.1, WP_066914243.1, WP_066917026.1, WP_066917027.1

Subsystem: Glutamate metabolism